Pantoea_conspicua (RamanLab/Metabolic-Modelling-of-the-ISS-Microbiome): Histidine metabolism
Organism: Pantoea conspicua
13 reactions and 11 genes.
The model file names no subsystems; reactions are grouped by the subsystem or pathway that their identifiers have in BiGG, VMH, KEGG or MetaCyc, so a group may be only a fragment of its pathway.

reaction | equation | compartment | EC | gene rule | PMID
rxn02320_c0: 5-Amino-2-oxopentanoate:2-oxoglutarate aminotransferase | 2-Oxoglutarate + L-histidinol-phosphate <-> L-Glutamate + imidazole acetol-phosphate | cytosol | 2.6.1.9 | HA41_RS08220 | -
rxn00375_c0: N-Formyl-L-glutamate amidohydrolase | H2O + N-Formyl-L-glutamate <-> L-Glutamate + Formate | cytosol | 3.5.1.68 | HA41_RS02070 | -
rxn00867_c0: L-histidine ammonia-lyase (urocanate-forming) | L-Histidine -> NH3 + Urocanate | cytosol | 4.3.1.3 | HA41_RS02095 | -
rxn02085_c0: 4,5-Dihydro-4-oxo-5-imidazolepropanoate hydro-lyase | H+ + 4-Imidazolone-5-propanoate <-> H2O + Urocanate | cytosol | 4.2.1.49 | HA41_RS02100 | -
rxn02160_c0: L-Histidinol-phosphate phosphohydrolase | H2O + L-histidinol-phosphate -> Phosphate + L-Histidinol | cytosol | 3.1.3.15 | HA41_RS08215 | -
rxn01642_c0: 4-imidazolone-5-propanoate amidohydrolase | H2O + H+ + 4-Imidazolone-5-propanoate -> N-Formimino-L-glutamate | cytosol | 3.5.2.7 | HA41_RS02075 | -
rxn01640_c0: N-Formimino-L-glutamate iminohydrolase | H2O + N-Formimino-L-glutamate <-> NH3 + N-Formyl-L-glutamate | cytosol | 3.5.3.13 | HA41_RS02080 | -
rxn02853_c0: Imidazole acetaldehyde:NAD+ oxidoreductase | H2O + NAD + Imidazole acetaldehyde -> NADH + 2 H+ + 4-Imidazoleacetate | cytosol | 1.2.1.3 | HA41_RS17500 | -
rxn02834_c0: Phosphoribosyl-ATP pyrophosphohydrolase | H2O + Phosphoribosyl-ATP -> PPi + 2 H+ + Phosphoribosyl-AMP | cytosol | 3.6.1.31 | HA41_RS08195 | -
rxn02835_c0: 1-(5-phospho-D-ribosyl)-AMP 1,6-hydrolase | H2O + Phosphoribosyl-AMP <-> phosphoribosylformiminoaicar-phosphate | cytosol | 3.5.4.19 | HA41_RS08195 | -
rxn03175_c0: N-(5'-Phospho-D-ribosylformimino)-5-amino-1- (5''-phospho-D-ribosyl)-4-imidazolecarboxamide ketol-isomerase | H+ + phosphoribosylformiminoaicar-phosphate <-> phosphoribulosylformimino-AICAR-phosphate | cytosol | 5.3.1.16 | HA41_RS08205 | -
rxn03135_c0: Imidazole-glycerol-3-phosphate synthase | L-Glutamine + phosphoribulosylformimino-AICAR-phosphate -> L-Glutamate + 2 H+ + D-erythro-imidazol-glycerol-phosphate + AICAR | cytosol | 4.1.3.-, 4.3.2.10, 2.4.2.- | HA41_RS08200 | -
rxn02473_c0: D-erythro-1-(Imidazol-4-yl)glycerol 3-phosphate hydro-lyase | D-erythro-imidazol-glycerol-phosphate -> H2O + imidazole acetol-phosphate | cytosol | 4.2.1.19 | HA41_RS08215 | -

Genes: HA41_RS08220, HA41_RS02095, HA41_RS02080, HA41_RS08215, HA41_RS02070, HA41_RS08195, HA41_RS08205, HA41_RS02075, HA41_RS08200, HA41_RS17500, HA41_RS02100